1,4-dihydroxy-2-naphthoate biosynthesis in Escherichia coli S88

Class: Quinol/quinone metabolism. Proteins placed by automatic annotation (unreviewed entries).

Sub-pathway: 1,4-dihydroxy-2-naphthoate from chorismate
Step 1 of 7: isochorismate synthase (EC 5.4.4.2). Genes: menF (ECS88_2416, B7MG33)
  chorismate = isochorismate [RHEA:18985]
Step 5 of 7: o-succinylbenzoate--CoA ligase (EC 6.2.1.26). Genes: menE (ECS88_2411, B7MG28)
  2-succinylbenzoate + ATP + CoA = 2-succinylbenzoyl-CoA + AMP + diphosphate [RHEA:17009]
Step 6 of 7: 1,4-dihydroxy-2-naphthoyl-CoA synthase (EC 4.1.3.36). Genes: menB (ECS88_2413, B7MG30)
  2-succinylbenzoyl-CoA + H(+) = 1,4-dihydroxy-2-naphthoyl-CoA + H2O [RHEA:26562]
Step 7 of 7: 1,4-dihydroxy-2-naphthoyl-CoA hydrolase (EC 3.1.2.28). Genes: ydiI (ECS88_1736, B7MAP6)
  1,4-dihydroxy-2-naphthoyl-CoA + H2O = 1,4-dihydroxy-2-naphthoate + CoA + H(+) [RHEA:26309]
